One subsystem of Path2Models BMID000000140588, a genome-scale metabolic model of Frankia sp. (strain EAN1pec): 1 reaction and 6 genes.
The model assigns no subsystems; reactions are grouped by the KEGG pathway of their KEGG reaction, so a group may be only a fragment of its pathway. Arrows are two-way because the pipeline did not curate directions.

1. Acetyl-CoA:carbon-dioxide ligase (ADP-forming), EC 6.4.1.2
   H(+) + malonyl-CoA(5-) + ADP + phosphate ⇌ acetyl-CoA(4-) + ATP + bicarbonate  (intracellular)
   Genes: Franean1_3949 or Franean1_3950 or Franean1_3951 or Franean1_5982 or Franean1_4048 or Franean1_5916
   KEGG R00742

Subsystem: Aflatoxin biosynthesis